One subsystem of 699041.3 (emmamglass/ProbioticsAndWomensHealth), a genome-scale metabolic model of Corynebacterium hindlerae: 7 reactions and 9 genes.
The model file names no subsystems; reactions are grouped by the subsystem or pathway that their identifiers have in BiGG, VMH, KEGG or MetaCyc, so a group may be only a fragment of its pathway.
Gene identifiers with a prefix, such as cei:CEPID_04410, appear to be sequence matches in KEGG and can belong to other species.

- H4MPT + L-Serine ⇌ 5,10-Methylenetetrahydromethanopterin + H2O + Glycine in the cytosol. 5,10-methylenetetrahydromethanopterin:glycine hydroxymethyltransferase (EC 2.1.2.-, 2.1.2.1), encoded by cei:CEPID_04410.
- CoM-S-S-CoB + Dihydromethanophenazine ⇌ HTP + Methanophenazine + CoM in the cytosol. Coenzyme B:coenzyme M:methanophenazine oxidoreductase (EC 1.8.98.1), encoded by mmh:Mmah_0921 or mhz:Metho_1043 or rag:B739_0901.
- Methanamine + L-Glutamate ⇌ N-Methyl-L-glutamate + NH3 in the cytosol. Methylamine:L-glutamate N-methyltransferase (EC 2.1.1.21), encoded by gah:GAH_01669.
- Coenzyme F420 + H+ + H2 ⇌ Reduced coenzyme F420 in the cytosol. Hydrogen:Coenzyme F420 Oxidoreductase (EC 1.12.98.1), encoded by metf:CFE53_03465.
- Glycerone-phosphate + Glyceraldehyde3-phosphate ⇌ D-fructose-1,6-bisphosphate in the cytosol. Fructose-Bisphosphate Aldolase, Putative (EC 4.1.2.13), encoded by cei:CEPID_01585.
- D-fructose-6-phosphate + ATP ⇌ D-fructose-1,6-bisphosphate + ADP + H+ in the cytosol. Phosphofructokinase (EC 2.7.1.11), encoded by cei:CEPID_05350.
- H2O + D-fructose-1,6-bisphosphate ⇌ Phosphate + D-fructose-6-phosphate in the cytosol. Fructose-1,6-Bisphosphatase, Putative / D-Fructose-1,6-Bisphosphate 1-Phosphohydrolase, Putative / Fbpase, Putative (EC 3.1.3.11), encoded by cei:CEPID_04500.

Genes: cei:CEPID_05350, cei:CEPID_04500, cei:CEPID_04410, mmh:Mmah_0921, mhz:Metho_1043, rag:B739_0901, gah:GAH_01669, metf:CFE53_03465, cei:CEPID_01585

Subsystem: Methane metabolism